Lyases: carbon-sulfur lyases (EC 4.4) in the metabolic network rhea_MOUSE of Mus musculus (Mouse)

- lactoylglutathione lyase: (R)-S-lactoylglutathione <=> methylglyoxal + glutathione [generic compartment 1]. Genes: Glo1. EC 4.4.1.5
- cystathionine gamma-lyase: 2-oxobutanoate + NH4(+) <=> L-homoserine [generic compartment 1]. Genes: Cth. EC 4.4.1.1
- cystathionine gamma-lyase: 2-oxobutanoate + NH4(+) + L-selenocysteine <=> L-selenocystathionine + H2O [generic compartment 1]. Genes: Cth. EC 4.4.1.1
- homocysteine desulfhydrase: L-homocysteine + H2O <=> hydrogen sulfide + 2-oxobutanoate + H(+) + NH4(+) [generic compartment 1]. Genes: Cth. EC 4.4.1.2, 4.4.1.1
- leukotriene-C4 synthase: leukotriene C4 <=> leukotriene A4 + glutathione [generic compartment 1]. Genes: Mgst2 or Mgst3 or Gstm4 or Ltc4s. EC 4.4.1.20
- cysteine-S-conjugate beta-lyase: pyruvate + a thiol + NH4(+) <=> an S-substituted L-cysteine + H2O [generic compartment 1]. Genes: Kyat1 or Kyat3. EC 4.4.1.13
- holocytochrome-c synthase: apo-[cytochrome c] + heme b <=> holo-[cytochrome c] [generic compartment 1]. Genes: Hccs. EC 4.4.1.17
- leukotriene-C4 synthase: (13S,14S)-epoxy-(4Z,7Z,9E,11E,16Z,19Z)-docosahexaenoate + glutathione <=> (13R)-S-glutathionyl-(14S)-hydroxy-(4Z,7Z,9E,11E,16Z,19Z)-docosahexaenoate [generic compartment 1]. Genes: Gstm4 or Ltc4s. EC 4.4.1.20
- selenocysteine lyase: L-alanine + hydrogenselenide + A <=> AH2 + L-selenocysteine [generic compartment 1]. Genes: Scly. EC 4.4.1.16
- cystathionine gamma-lyase: L,L-cystathionine + H2O <=> 2-oxobutanoate + NH4(+) + L-cysteine [generic compartment 1]. Genes: Cth. EC 4.4.1.1
- cystathionine gamma-lyase: hydrogen sulfide + H(+) + pyruvate + NH4(+) <=> L-cysteine + H2O [generic compartment 1]. Genes: Cth. EC 4.4.1.1
